Cytoskeleton organisation > microtubular network > microtubule dynamics > microtubule (MT) plus-end-tracking > MT plus-end-tracking protein (EB1)
Oryza sativa Kitaake, MapMan bin assignment (PLAZA 5.0)

Identifier: 20.1.5.1.1
Parent bin: Cytoskeleton organisation > microtubular network > microtubule dynamics > microtubule (MT) plus-end-tracking

Genes assigned to this bin (2):
- OsKitaake04g282000
- OsKitaake10g147600
